Iron-sulfur cluster biosynthesis in Clostridium intestinale URNW

Class: Cofactor biosynthesis. Proteins placed by automatic annotation (unreviewed entries).

Member: cysteine desulfurase (EC 2.8.1.7). Genes: iscS (CINTURNW_2298, U2PXZ7)
  (sulfur carrier)-H + L-cysteine = (sulfur carrier)-SH + L-alanine [RHEA:43892]
